Purine nucleotide biosynthesis in Actinobacillus lignieresii

Class: Purine metabolism. Proteins placed by automatic annotation (unreviewed entries).

Other members. Genes: purR1 (NCTC4191_00481, A0A380TS95)
